Pathway: Naphthalene degradation - Microlunatus sp. Gsoil 973
KEGG pathway micg00626
Organism: Microlunatus sp. Gsoil 973 (Prokaryotes > Bacteria > Actinomycetota > Microlunatus)
Derived from the reference map by orthology, which does not show that the pathway is active here.
Class: Metabolism > Xenobiotics biodegradation and metabolism

## Reactions
- 1-Hydroxymethylnaphthalene => 1-Naphthaldehyde. 1-Hydroxymethylnaphthalene + NAD+ <=> 1-Naphthaldehyde + NADH + H+ (R06917, EC 1.1.1.1). Catalysed by alcohol dehydrogenase, propanol-preferring: GJV80_06775, GJV80_09060, GJV80_12575.
- (2-Naphthyl)methanol => 2-Naphthaldehyde. (2-Naphthyl)methanol + NAD+ <=> 2-Naphthaldehyde + NADH + H+ (R06927, EC 1.1.1.1). Catalysed by alcohol dehydrogenase, propanol-preferring: GJV80_06775, GJV80_09060, GJV80_12575.
